L-homocysteine biosynthesis in Ascidiaceihabitans donghaensis

Class: Amino-acid biosynthesis. Proteins placed by automatic annotation (unreviewed entries).

Sub-pathway: L-homocysteine from S-adenosyl-L-homocysteine
Step 1 of 1: adenosylhomocysteinase (EC 3.13.2.1). Genes: ahcY (ASD8599_00103, A0A2R8B8P9)
  S-adenosyl-L-homocysteine + H2O = L-homocysteine + adenosine [RHEA:21708]
